# Protein biosynthesis > organelle machinery > plastidial ribosome > small ribosomal subunit proteome > component psRPS5

Organism: Citrus clementina
Source: MapMan bin assignment (PLAZA 5.0)

Genes assigned to this bin (1):
- LOC18053436 (30S ribosomal protein S5, chloroplastic)

Identifier: 17.7.2.2.5
Parent bin: Protein biosynthesis > organelle machinery > plastidial ribosome > small ribosomal subunit proteome
